Organism: Verticiella sediminum. Proteins placed by automatic annotation (unreviewed entries).

Member: cellulose synthase (UDP-forming) (EC 2.4.1.12). Genes: bcsA (FOZ76_05370, A0A556AXC5)
  [(1->4)-beta-D-glucosyl](n) + UDP-alpha-D-glucose = [(1->4)-beta-D-glucosyl](n+1) + UDP + H(+) [RHEA:19929]
Other members. Genes: FOZ76_05365 (A0A556AXN3), FOZ76_05355 (A0A556AZ27)

Pathway: bacterial cellulose biosynthesis (glycan metabolism) in Verticiella sediminum.
